serine racemization

Organism: Miscanthus sinensis
Source: MsinensisCyc enzyme list, placed on PMN pathways by enzyme name (computationally predicted pathway/genome database)

Identifier: PWY-8140
Pathway class: Other Amino Acid Biosynthesis
Evidence in the reference record: experimental

Steps:
1. L-serine <=> D-serine (EC 5.1.1.10, 5.1.1.18; 5.1.1.18-RXN)
   enzyme: serine racemase, encoded by Misin12G180400

Genes (1): Misin12G180400
